Organism: Rattus norvegicus (translated from human by orthology)

Regulation collected from pathway and interaction resources:
E2f4 regulates transcription of [this gene product] [HTRIdb; PMID 17531812]

Target: A0A8I5ZS01
Identifier: A0A8I5ZS01